Organism: Hylemonella gracilis ATCC 19624. Proteins placed by automatic annotation (unreviewed entries).

Member: ribonucleoside-diphosphate reductase (EC 1.17.4.1). Genes: HGR_12187 (F3KVF0), HGR_12192 (F3KVF1)
  a 2'-deoxyribonucleoside 5'-diphosphate + [thioredoxin]-disulfide + H2O = a ribonucleoside 5'-diphosphate + [thioredoxin]-dithiol [RHEA:23252]

Pathway: DNA replication (genetic information processing) in Hylemonella gracilis ATCC 19624.
